Pathway: Protein processing in endoplasmic reticulum - Paucibacter sediminis
KEGG pathway pais04141
Organism: Paucibacter sediminis (Prokaryotes > Bacteria > Betaproteobacteria > Roseateles)
Genes are placed on KEGG's reference pathway by orthology. The organism may not use every step.
Only part of this genome's gene assignments is listed here.
Class: Genetic Information Processing > Folding, sorting and degradation

Genes
- htpG (PFX98_12595): molecular chaperone HtpG [K04079]
- PFX98_08830: Hsp20/alpha crystallin family protein [K13993]
- PFX98_08835: Hsp20/alpha crystallin family protein [K13993]
